AA13G00049 targets
Aethionema arabicum, PlantRegMap

Method: promoter scan with the factor's binding motif, no further support

Genes with the motif in their promoter (761):
AA100G00007, AA101G00007, AA101G00008, AA102G00045, AA102G00069, AA102G00074, AA102G00101, AA102G00141, AA102G00142, AA102G00150, AA102G00237, AA102G00244, AA102G00335, AA103G00013, AA105G00001, AA105G00007, AA105G00012, AA109G00027, AA10G00103, AA10G00105, AA10G00109, AA10G00136, AA10G00153, AA10G00159, AA10G00173,
AA10G00186, AA10G00216, AA10G00226, AA10G00266, AA10G00287, AA10G00306, AA10G00372, AA10G00400, AA10G00401, AA10G00433, AA10G00446, AA10G00461, AA1107G00002, AA112G00006, AA1147G00002, AA116G00001, AA1177G00003, AA118G00017, AA119G00017, AA119G00018, AA119G00020, AA11G00016, AA11G00028, AA11G00042, AA11G00078,
AA11G00103, AA11G00106, AA123G00010, AA123G00014, AA123G00018, AA123G00077, AA123G00098, AA123G00129, AA123G00163, AA123G00170, AA1241G00001, AA126G00002, AA127G00006, AA129G00015, AA12G00009, AA12G00015, AA12G00019, AA12G00020, AA12G00022, AA12G00044, AA12G00073, AA12G00090, AA12G00142, AA12G00161, AA12G00171,
AA1312G00001, AA131G00037, AA131G00066, AA133G00008, AA133G00010, AA134G00028, AA134G00029, AA134G00041, AA136G00002, AA1399G00001, AA13G00035, AA13G00084, AA13G00145, AA142G00001, AA142G00006, AA143G00002, AA150G00001, AA152G00003, AA158G00001, AA15G00006, AA15G00047, AA15G00115, AA15G00132, AA15G00173, AA15G00180,
AA15G00192, AA15G00205, AA15G00304, AA15G00313, AA1611G00001, AA16G00002, AA16G00021, AA16G00048, AA16G00074, AA17G00031, AA17G00092, AA17G00120, AA17G00123, AA181G00002, AA18G00009, AA18G00065, AA18G00077, AA18G00078, AA18G00079, AA18G00081, AA18G00099, AA18G00104, AA18G00118, AA18G00138, AA18G00155,
AA18G00176, AA18G00213, AA18G00224, AA191G00001, AA1972G00002, AA1975G00001, AA198G00004, AA198G00016, AA19G00023, AA19G00053, AA19G00158, AA19G00190, AA19G00266, AA19G00278, AA19G00351, AA19G00355, AA19G00367, AA19G00420, AA19G00452, AA1G00005, AA1G00032, AA1G00091, AA200G00002, AA202G00004, AA204G00009,
AA20G00054, AA20G00076, AA20G00126, AA218G00004, AA219G00004, AA21G00009, AA21G00013, AA21G00016, AA21G00025, AA21G00026, AA21G00073, AA21G00147, AA21G00211, AA21G00216, AA21G00222, AA21G00256, AA21G00320, AA21G00334, AA21G00349, AA21G00368, AA21G00403, AA21G00405, AA21G00431, AA21G00450, AA21G00462,
AA21G00492, AA21G00495, AA21G00530, AA220G00002, AA223G00001, AA224G00009, AA229G00006, AA22G00005, AA22G00037, AA22G00040, AA22G00045, AA22G00095, AA22G00104, AA22G00113, AA239G00005, AA239G00007, AA23G00101, AA244G00006, AA245G00010, AA24G00009, AA24G00074, AA250G00004, AA25G00007, AA25G00154, AA264G00001,
AA26G00010, AA26G00078, AA26G00128, AA26G00143, AA26G00144, AA26G00149, AA26G00154, AA26G00165, AA26G00197, AA26G00201, AA26G00215, AA26G00216, AA26G00240, AA26G00271, AA26G00406, AA26G00499, AA26G00538, AA26G00576, AA26G00706, AA26G00768, AA26G00792, AA26G00806, AA26G00808, AA27G00047, AA27G00057,
AA27G00118, AA27G00119, AA27G00120, AA27G00121, AA27G00189, AA27G00203, AA282G00001, AA282G00002, AA291G00001, AA295G00002, AA29G00067, AA29G00180, AA29G00185, AA29G00223, AA29G00269, AA2G00004, AA2G00060, AA2G00073, AA2G00077, AA2G00145, AA2G00149, AA2G00189, AA30G00040, AA30G00042, AA30G00045,
AA30G00056, AA30G00069, AA30G00143, AA30G00218, AA30G00222, AA30G00278, AA30G00312, AA311G00003, AA314G00003, AA318G00004, AA31G00013, AA31G00041, AA31G00046, AA31G00055, AA31G00078, AA31G00126, AA31G00144, AA31G00169, AA31G00187, AA31G00202, AA31G00218, AA31G00226, AA31G00227, AA31G00230, AA31G00250,
AA31G00261, AA31G00272, AA31G00273, AA31G00329, AA31G00348, AA31G00351, AA31G00366, AA31G00439, AA31G00455, AA31G00464, AA31G00466, AA31G00501, AA31G00553, AA31G00605, AA31G00646, AA31G00695, AA31G00708, AA31G00709, AA31G00722, AA31G00793, AA31G00796, AA31G00828, AA320G00005, AA326G00001, AA32G00011,
AA32G00079, AA32G00146, AA32G00222, AA32G00233, AA32G00236, AA32G00240, AA32G00301, AA32G00325, AA32G00338, AA32G00371, AA32G00373, AA32G00375, AA32G00396, AA32G00468, AA32G00498, AA32G00538, AA32G00548, AA32G00566, AA32G00586, AA32G00596, AA32G00603, AA32G00634, AA32G00644, AA32G00676, AA32G00797,
AA32G00860, AA32G00890, AA32G00892, AA32G00947, AA32G00953, AA32G01008, AA32G01020, AA32G01022, AA32G01034, AA32G01038, AA32G01051, AA32G01089, AA32G01157, AA32G01199, AA32G01239, AA334G00001, AA335G00004, AA33G00121, AA33G00131, AA33G00200, AA33G00244, AA33G00256, AA33G00305, AA33G00323, AA343G00003,
AA348G00002, AA34G00012, AA34G00024, AA357G00001, AA35G00055, AA36G00003, AA371G00006, AA37G00127, AA37G00138, AA386G00002, AA38G00014, AA38G00017, AA38G00028, AA396G00002, AA39G00010, AA39G00048, AA39G00052, AA39G00095, AA39G00120, AA39G00131, AA39G00137, AA39G00171, AA39G00185, AA39G00202, AA39G00215,
AA39G00280, AA39G00311, AA39G00417, AA39G00418, AA39G00447, AA39G00456, AA39G00471, AA39G00495, AA39G00624, AA39G00634, AA39G00651, AA39G00690, AA39G00697, AA39G00705, AA39G00718, AA39G00725, AA39G00729, AA39G00740, AA39G00747, AA39G00762, AA39G00814, AA3G00021, AA3G00049, AA3G00076, AA3G00080,
AA3G00101, AA3G00104, AA3G00193, AA3G00232, AA3G00275, AA40G00061, AA40G00067, AA40G00075, AA40G00077, AA40G00112, AA40G00118, AA40G00134, AA40G00154, AA40G00158, AA40G00159, AA40G00225, AA40G00287, AA40G00329, AA40G00373, AA40G00382, AA40G00386, AA40G00396, AA40G00455, AA40G00459, AA40G00590,
AA40G00596, AA40G00609, AA40G00646, AA40G00676, AA40G00677, AA41G00016, AA42G00026, AA42G00031, AA42G00047, AA42G00049, AA42G00052, AA431G00001, AA43G00017, AA43G00084, AA43G00093, AA43G00116, AA43G00119, AA44G00003, AA44G00161, AA44G00212, AA44G00227, AA44G00270, AA44G00271, AA44G00272, AA44G00278,
AA44G00307, AA44G00352, AA44G00369, AA44G00370, AA44G00419, AA44G00456, AA44G00503, AA44G00512, AA44G00516, AA44G00540, AA44G00591, AA44G00593, AA44G00604, AA44G00614, AA44G00692, AA459G00008, AA45G00016, AA46G00171, AA46G00185, AA46G00200, AA477G00002, AA48G00018, AA48G00036, AA491G00001, AA49G00021,
AA49G00028, AA4G00020, AA4G00025, AA4G00026, AA4G00040, AA4G00042, AA4G00045, AA4G00053, AA4G00056, AA4G00073, AA4G00133, AA4G00154, AA4G00188, AA4G00225, AA4G00261, AA4G00286, AA4G00327, AA4G00335, AA509G00001, AA50G00012, AA50G00013, AA50G00015, AA50G00042, AA50G00057, AA51G00012,
AA51G00016, AA52G00025, AA52G00031, AA52G00049, AA53G00005, AA53G00274, AA53G00311, AA53G00328, AA53G00401, AA53G00435, AA53G00459, AA53G00493, AA53G00505, AA53G00506, AA53G00554, AA53G00575, AA53G00604, AA53G00605, AA53G00645, AA53G00663, AA53G00713, AA53G00779, AA53G00801, AA53G00832, AA53G00892,
AA53G00905, AA53G00944, AA53G01036, AA53G01050, AA53G01072, AA53G01091, AA53G01092, AA53G01133, AA53G01149, AA53G01181, AA53G01225, AA53G01226, AA53G01227, AA53G01228, AA53G01242, AA53G01261, AA53G01262, AA53G01301, AA53G01388, AA53G01402, AA544G00003, AA54G00026, AA54G00051, AA54G00057, AA54G00154,
AA54G00157, AA54G00160, AA54G00168, AA54G00174, AA54G00223, AA54G00233, AA54G00238, AA54G00301, AA54G00317, AA54G00380, AA54G00398, AA54G00399, AA54G00403, AA54G00420, AA55G00002, AA55G00055, AA56G00018, AA56G00053, AA56G00071, AA56G00076, AA56G00079, AA56G00092, AA571G00003, AA577G00001, AA57G00010,
AA57G00011, AA57G00067, AA57G00087, AA57G00130, AA57G00145, AA57G00178, AA57G00187, AA57G00224, AA57G00257, AA57G00302, AA57G00308, AA57G00331, AA57G00345, AA57G00409, AA57G00417, AA57G00418, AA591G00001, AA5G00008, AA5G00035, AA5G00054, AA5G00062, AA5G00074, AA5G00090, AA5G00112, AA5G00209,
AA5G00232, AA606G00001, AA60G00071, AA60G00091, AA60G00110, AA60G00133, AA60G00150, AA60G00153, AA60G00192, AA60G00239, AA61G00041, AA61G00044, AA61G00058, AA61G00061, AA61G00063, AA61G00174, AA61G00306, AA61G00332, AA61G00338, AA61G00363, AA61G00410, AA61G00425, AA61G00431, AA61G00472, AA61G00473,
AA61G00478, AA61G00509, AA61G00554, AA61G00616, AA61G00658, AA622G00002, AA62G00037, AA62G00038, AA62G00039, AA62G00040, AA62G00041, AA62G00042, AA62G00043, AA62G00044, AA62G00045, AA62G00046, AA63G00042, AA64G00020, AA655G00001, AA658G00002, AA65G00098, AA65G00121, AA65G00139, AA65G00186, AA65G00208,
AA65G00214, AA65G00230, AA65G00255, AA65G00293, AA65G00318, AA65G00369, AA679G00002, AA67G00014, AA67G00031, AA68G00015, AA68G00046, AA6G00041, AA6G00047, AA6G00049, AA6G00135, AA6G00140, AA6G00145, AA6G00151, AA6G00159, AA6G00186, AA6G00234, AA6G00309, AA6G00326, AA70G00037, AA715G00001,
AA73G00013, AA73G00018, AA74G00006, AA74G00016, AA75G00003, AA75G00024, AA75G00033, AA76G00017, AA76G00018, AA773G00001, AA773G00002, AA77G00001, AA77G00011, AA77G00028, AA78G00018, AA78G00045, AA79G00011, AA7G00032, AA7G00048, AA7G00098, AA7G00100, AA7G00147, AA80G00019, AA81G00024, AA81G00038,
AA81G00043, AA873G00001, AA87G00017, AA87G00063, AA87G00068, AA87G00131, AA87G00213, AA87G00227, AA87G00246, AA87G00294, AA87G00303, AA87G00304, AA87G00327, AA87G00352, AA87G00395, AA89G00007, AA89G00013, AA89G00056, AA8G00036, AA8G00060, AA8G00118, AA8G00119, AA8G00146, AA8G00168, AA8G00216,
AA8G00247, AA8G00263, AA8G00287, AA8G00336, AA901G00002, AA904G00001, AA90G00008, AA90G00027, AA90G00067, AA93G00011, AA93G00021, AA93G00033, AA93G00039, AA93G00051, AA93G00053, AA93G00070, AA93G00123, AA93G00124, AA93G00137, AA93G00152, AA93G00203, AA93G00280, AA93G00283, AA969G00001, AA96G00061,
AA96G00112, AA96G00128, AA96G00142, AA96G00158, AA98G00013, AA993G00001, AA9G00007, AA9G00058, AA9G00131, AA9G00140, AA9G00158
